Pathway: Circadian entrainment - Sorex araneus (European shrew)
KEGG pathway sara04713
Organism: Sorex araneus (European shrew) (Eukaryotes > Animals > Mammals > Eulipotyphla)
The steps and any description are KEGG's general ones. This genome's genes are matched to them by orthology.
Class: Organismal Systems > Environmental adaptation

Circadian entrainment is a fundamental property by which the period of the internal biological clock is entrained by recurring exogenous signals, such that the organism's endocrine and behavioral rhythms are synchronized to environmental cues. In mammals, a master clock is located in the suprachiasmatic nuclei (SCN) of the hypothalamus and may synchronize circadian oscillators in peripheral tissues. Light signal is the dominant synchronizer for master SCN clock. Downstream from the retina, glutamate and PACAP are released and trigger the activation of signal transduction cascades, including CamKII and nNOS activity, cAMP- and cGMP-dependent protein kinases, and mitogen-activated protein kinase (MAPK). Of non-photic entrainment, important phase shifting capabilities have been found for melatonin, which inhibits light-induced phase shifts through inhibition of adenylate cyclase (AC). Multiple entrainment pathways converge into CREB regulation. In turn, phosphorylated CREB activates clock gene expression.

[Interactions and regulation (reference wiring, genes placed by orthology)]
ITPR1/ITPR3 is linked to NOS1 and CALM2 group (CALM2, CALML5, CALML4, CALML3, CALM1, CALM3, 101543973 [CALM]) via Calcium cation.
CALM2 group activates CAMK2G group (CAMK2G, CAMK2A, CAMK2B, CAMK2D).
CAMK2G group activates NOS1 by phosphorylation.
CAMK2G group indirectly activates MAPK1/MAPK3/101541587 [ERK].
NOS1 is linked to MAPK1/MAPK3/101541587 [ERK] and RASD1 via Nitric oxide.
NOS1 binds NOS1AP.
NOS1AP binds RASD1.
RASD1 activates GNAI2 group (GNAI2, GNAI3, GNAI1, GNAO1, GNB1, GNB2, GNB3, GNB4, GNB5, GNG2, GNG3, GNG11, GNG13, GNGT1, 101545200 [GNAI], 101555708 [GNAO]).
GNAI2 group indirectly activates MAPK1/MAPK3/101541587 [ERK].
MAPK1/MAPK3/101541587 [ERK] activates RPS6KA5 by phosphorylation.
RPS6KA5 activates CREB1 by phosphorylation.
CREB1 induces expression of PER1 and FOS.
RYR1/RYR2/RYR3 is linked to NOS1 and CALM2 group via Calcium cation.
L-Glutamate is linked to GRIA1 group (GRIA1, GRIA2, GRIA3, GRIA4) and GRIN1 group (GRIN1, GRIN2A, GRIN2B, GRIN2C, GRIN2D) (relation type not given).
GRIN1 group is linked to NOS1 and CALM2 group via Calcium cation.
GRIN1 group indirectly activates CACNA1G/CACNA1H/CACNA1I.
CACNA1G/CACNA1H/CACNA1I is linked to NOS1 and CALM2 group via Calcium cation.
GRIA1 group indirectly activates GRIN1 group.
GRIN1 group indirectly activates CACNA1C/CACNA1D.
CACNA1C/CACNA1D is linked to CALM2 group and NOS1 via Calcium cation.
NOS1 is linked to GUCY1A1 group (GUCY1A1, GUCY1A2, GUCY1B1, 101552262 [GUCY1B]) via Nitric oxide.
GUCY1A1 group is linked to PRKG1/PRKG2 via 3',5'-Cyclic GMP.
PRKG1/PRKG2 indirectly activates CREB1.
ADCYAP1R1 activates GNB1 group (GNB1, GNB2, GNB3, GNB4, GNB5, GNG2, GNG3, GNG11, GNG13, GNGT1, 101539470 [GNAS]).
GNB1 group activates ADCY1 group (ADCY1, ADCY2, ADCY3, ADCY4, ADCY5, ADCY6, ADCY7, ADCY8, ADCY9, ADCY10).
ADCY1 group is linked to PRKACB group (PRKACB, PRKACA, 101546696 [PKA], 101554719 [PKA]) via 3',5'-Cyclic AMP.
PRKACB group activates CREB1 by phosphorylation.
PRKACB group indirectly activates RPS6KA5.
RASD1 indirectly inhibits GNB2 group (GNB1, GNB2, GNB3, GNB4, GNB5, GNG2, GNG3, GNG11, GNG13, GNGT1) and PRKACB group.
GNB2 group indirectly activates MAPK1/MAPK3/101541587 [ERK].
Melatonin is linked to MTNR1A (relation type not given).
MTNR1A activates GNAI3 group (GNAI2, GNAI3, GNAI1, GNB1, GNB2, GNB3, GNB4, GNB5, GNG2, GNG3, GNG11, GNG13, GNGT1, 101545200 [GNAI]).
GNAI3 group inhibits ADCY1 group.
GNAI3 group activates KCNJ3 group (KCNJ3, KCNJ6, KCNJ9, KCNJ5).
ADCYAP1R1 activates 101539470 [GNAS].
101539470 [GNAS] activates ADCY1 group.
101539470 [GNAS] dissociates from GNB2 group.
GNAQ group (GNAQ, GNB1, GNB2, GNB3, GNB4, GNB5, GNG2, GNG3, GNG11, GNG13, GNGT1) activates PLCB4 group (PLCB4, PLCB1, PLCB2, PLCB3).
PLCB4 group is linked to PRKCA/PRKCB/PRKCG via Diacylglycerol.

[Genes]
CALM2 (101541555): calmodulin [K02183]
101543973: calmodulin-like [K02183]
CALML5 (101545302): calmodulin-like protein 5 [K02183]
CALML4 (101546941): calmodulin-like protein 4 [K02183]
CALML3 (101552535): calmodulin-like protein 3 [K02183]
CALM1 (101554401): calmodulin isoform X1 [K02183]
CALM3 (101559307): calmodulin [K02183]
PRKCA (101551961): protein kinase C alpha type [K02677; EC 2.7.11.13]
MTNR1A (101556714): melatonin receptor type 1A [K04285]
PRKACB (101539926): cAMP-dependent protein kinase catalytic subunit beta isoform X1 [K04345; EC 2.7.11.11]
101546696: protein kinase A [K04345; EC 2.7.11.11]
101554719: protein kinase A [K04345; EC 2.7.11.11]
PRKACA (101555578): cAMP-dependent protein kinase catalytic subunit alpha isoform X1 [K04345; EC 2.7.11.11]
101541587: mitogen-activated protein kinase 1-like [K04371; EC 2.7.11.24]
MAPK1 (101545848): mitogen-activated protein kinase 1 isoform X1 [K04371; EC 2.7.11.24]
MAPK3 (101559341): mitogen-activated protein kinase 3 isoform X1 [K04371; EC 2.7.11.24]
FOS (101545059): proto-oncogene c-Fos isoform X1 [K04379]
RPS6KA5 (101545755): ribosomal protein S6 kinase alpha-5 [K04445; EC 2.7.11.1]
CAMK2G (101542258): calcium/calmodulin-dependent protein kinase type II subunit gamma [K04515; EC 2.7.11.17]
CAMK2A (101545625): calcium/calmodulin-dependent protein kinase type II subunit alpha isoform X1 [K04515; EC 2.7.11.17]
CAMK2B (101549665): calcium/calmodulin-dependent protein kinase type II subunit beta isoform X1 [K04515; EC 2.7.11.17]
CAMK2D (101549827): calcium/calmodulin-dependent protein kinase type II subunit delta isoform X1 [K04515; EC 2.7.11.17]
GNAO1 (101546592): guanine nucleotide-binding protein G(o) subunit alpha isoform X3 [K04534]
101555708: guanine nucleotide-binding protein G(o) subunit alpha [K04534]
GNB1 (101542668): guanine nucleotide-binding protein G(I)/G(S)/G(T) subunit beta-1 isoform X1 [K04536]
GNB2 (101556740): guanine nucleotide-binding protein G(I)/G(S)/G(T) subunit beta-2 [K04537]
GNB4 (101556046): guanine nucleotide-binding protein subunit beta-4 [K04538]
GNB5 (101542101): guanine nucleotide-binding protein subunit beta-5 [K04539]
GNG3 (101539394): guanine nucleotide-binding protein G(I)/G(S)/G(O) subunit gamma-3 [K04540]
GNG11 (101558836): guanine nucleotide-binding protein G(I)/G(S)/G(O) subunit gamma-11 [K04546]
GNG13 (101548469): guanine nucleotide-binding protein G(I)/G(S)/G(O) subunit gamma-13 [K04547]
GNGT1 (101558565): guanine nucleotide-binding protein G(T) subunit gamma-T1 [K04548]
ADCYAP1R1 (101537714): pituitary adenylate cyclase-activating polypeptide type I receptor [K04587]
GNAI2 (101538556): guanine nucleotide-binding protein G(i) subunit alpha-2 [K04630]
GNAI3 (101544375): guanine nucleotide-binding protein G(k) subunit alpha [K04630]
101545200: guanine nucleotide-binding protein G(i) subunit alpha-like [K04630]
GNAI1 (101545636): guanine nucleotide-binding protein G(i) subunit alpha-1 [K04630]
101539470: guanine nucleotide-binding protein G(s) subunit alpha isoform X1 [K04632]
GNAQ (101557809): guanine nucleotide-binding protein G(q) subunit alpha [K04634]
CACNA1C (101557862): voltage-dependent L-type calcium channel subunit alpha-1C isoform X3 [K04850]
CACNA1D (101546311): voltage-dependent L-type calcium channel subunit alpha-1D isoform X1 [K04851]
CACNA1G (101545851): voltage-dependent T-type calcium channel subunit alpha-1G [K04854]
CACNA1H (101547133): voltage-dependent T-type calcium channel subunit alpha-1H [K04855]
CACNA1I (101547782): voltage-dependent T-type calcium channel subunit alpha-1I [K04856]
ITPR1 (101556467): inositol 1,4,5-trisphosphate receptor type 1 isoform X1 [K04958]
ITPR3 (101555935): inositol 1,4,5-trisphosphate receptor type 3 [K04960]
RYR1 (101550906): ryanodine receptor 1 [K04961]
RYR2 (101554880): ryanodine receptor 2 [K04962]
RYR3 (101544164): ryanodine receptor 3 isoform X1 [K04963]
KCNJ3 (101553131): G protein-activated inward rectifier potassium channel 1 isoform X1 [K04997]
KCNJ5 (101554058): potassium inwardly-rectifying channel subfamily J member 5 [K04999]
KCNJ6 (101538384): potassium inwardly-rectifying channel subfamily J member 6 [K05000]
KCNJ9 (101541190): potassium inwardly-rectifying channel subfamily J member 9 [K05002]
GRIA1 (101553613): glutamate receptor 1 [K05197]
GRIA2 (101537905): glutamate receptor 2 isoform X1 [K05198]
GRIA3 (101548384): glutamate receptor 3 isoform X1 [K05199]
GRIA4 (101543100): glutamate receptor 4 isoform X1 [K05200]
GRIN1 (101558347): glutamate receptor ionotropic, NMDA 1 [K05208]
GRIN2A (101552794): glutamate receptor ionotropic, NMDA 2A isoform X1 [K05209]
GRIN2B (101542767): glutamate receptor ionotropic, NMDA 2B [K05210]
GRIN2C (101541195): glutamate receptor ionotropic, NMDA 2C [K05211]
GRIN2D (101557019): glutamate receptor ionotropic, NMDA 2D [K05212]
PLCB4 (101546811): 1-phosphatidylinositol 4,5-bisphosphate phosphodiesterase beta-4 isoform X1 [K05858; EC 3.1.4.11]
PLCB1 (101547690): 1-phosphatidylinositol 4,5-bisphosphate phosphodiesterase beta-1 isoform X1 [K05858; EC 3.1.4.11]
PLCB2 (101551223): 1-phosphatidylinositol 4,5-bisphosphate phosphodiesterase beta-2 [K05858; EC 3.1.4.11]
PLCB3 (101559179): 1-phosphatidylinositol 4,5-bisphosphate phosphodiesterase beta-3 [K05858; EC 3.1.4.11]
CREB1 (101552417): cyclic AMP-responsive element-binding protein 1 isoform X1 [K05870]
PRKG1 (101538623): cGMP-dependent protein kinase 1 isoform X1 [K07376; EC 2.7.11.12]
GNB3 (101547419): guanine nucleotide-binding protein G(I)/G(S)/G(T) subunit beta-3 [K07825]
GNG2 (101537346): guanine nucleotide-binding protein G(I)/G(S)/G(O) subunit gamma-2 [K07826]
RASD1 (101558613): dexamethasone-induced Ras-related protein 1 [K07843]
ADCY1 (101557843): adenylate cyclase type 1 [K08041; EC 4.6.1.1]
ADCY2 (101539413): LOW QUALITY PROTEIN: adenylate cyclase type 2 [K08042; EC 4.6.1.1]
ADCY3 (101547055): adenylate cyclase type 3 [K08043; EC 4.6.1.1]
ADCY4 (101539776): adenylate cyclase type 4 [K08044; EC 4.6.1.1]
ADCY5 (101551819): adenylate cyclase type 5 [K08045; EC 4.6.1.1]
ADCY6 (101549131): adenylate cyclase type 6 [K08046; EC 4.6.1.1]
ADCY7 (101543858): adenylate cyclase type 7 [K08047; EC 4.6.1.1]
ADCY8 (101550559): adenylate cyclase type 8 isoform X1 [K08048; EC 4.6.1.1]
ADCY9 (101551730): adenylate cyclase type 9 [K08049; EC 4.6.1.1]
ADCY10 (101537843): adenylate cyclase type 10 [K11265; EC 4.6.1.1]
GUCY1A1 (101540204): guanylate cyclase soluble subunit alpha-3 [K12318; EC 4.6.1.2]
GUCY1A2 (101551906): guanylate cyclase soluble subunit alpha-2 [K12318; EC 4.6.1.2]
GUCY1B1 (101539578): guanylate cyclase soluble subunit beta-1 isoform X1 [K12319; EC 4.6.1.2]
101552262: guanylate cyclase soluble subunit beta [K12319; EC 4.6.1.2]
NOS1 (101559239): nitric oxide synthase, brain [K13240; EC 1.14.13.39]
NOS1AP (101557629): carboxyl-terminal PDZ ligand of neuronal nitric oxide synthase protein [K16513]
PRKG2 (101542063): cGMP-dependent protein kinase 2 isoform X1 [K19477; EC 2.7.11.12]
PRKCB (101547658): protein kinase C beta type isoform X2 [K19662; EC 2.7.11.13]
PRKCG (101539279): protein kinase C gamma type isoform X1 [K19663; EC 2.7.11.13]
PER1 (101554724): period circadian protein 1 [K21944]
